Type VI secretion system in Sphingosinithalassobacter tenebrarum zrk23

Genome GCF_011057975.1 (Alphaproteobacteria); 1 of 25 orthologous groups present.

- TagO, Type VI secretion system-associated protein TagO/VasI/EvfG (COG6040): G5C33_RS12805 (WP_165327571.1, 270 aa)
Not found in this genome: TssA (COG3515), TssB (COG3516), TssC (COG3517), TssD (COG3157), TssE (COG3518), TssF (COG3519), TssG (COG3520), TssI (COG3501), TssJ (COG3521), TssK (COG3522), TssL (COG3455), TssM (COG3523), TssN (COG6047), TssO (COG6048), Fha1 (COG3456), PAAR (COG4104), TagF (COG3913), TagJ (COG4455), Tai4 (COG6045), Tsi6 (COG6042), Tsi6 (COG6043), TsiV (COG6046), Tae4 (COG6044), VasL (COG6041)
